2-deoxy-D-ribose 1-phosphate degradation in Tsukamurella spumae

Class: Carbohydrate degradation. Proteins placed by automatic annotation (unreviewed entries).

Sub-pathway: D-glyceraldehyde 3-phosphate and acetaldehyde from 2-deoxy-alpha-D-ribose 1-phosphate
Step 2 of 2: deoxyribose-phosphate aldolase (EC 4.1.2.4). Genes: deoC (HF999_17765, A0A846X550)
  2-deoxy-D-ribose 5-phosphate = D-glyceraldehyde 3-phosphate + acetaldehyde [RHEA:12821]
